Transcriptional and post-translational regulation of MITF-M expression and activity

Organism: Danio rerio
Source: Reactome R-DRE-9856649

Inferred computationally, by protein orthology, from the curated human pathway; names of forms and residue numbers follow that pathway's proteins.

PMID: 20460180, 23615280, 18786412, 31123060, 25670789, 37770430, 23858437, 32531202, 18068699, 19527705, 22186729, 21909283

Parent pathway: MITF-M-regulated melanocyte development

Steps, following the curated links (steps without a link are placed after those that make their inputs):

(1) SIRT1 deacetylates HINT1 dimer
4 H2O + Ac-K21, K30 HINT1 dimer + 4 NAD => 4 NAM + 4 2'-O-acetyl-ADP-ribose + HINT1 dimer
Location: nucleoplasm
Enzyme or catalyst: E7F8W3, protein lysine deacetylase activity (EC 2.3.1.286)
Where:
  Ac-K21, K30 HINT1 dimer = complex of 2 Ac-K21,K30 HINT1
  Ac-K21,K30 HINT1: with N6-acetyl-L-lysine at 21, N6-acetyl-L-lysine at 30
  NAM = nicotinamide
  2'-O-acetyl-ADP-ribose = 2''-O-acetyl-ADP-D-ribose(2-)
  HINT1 dimer = complex of 2 HINT1
PMID: 32636443, 10567402, 19608861, 22647378, 14975237, 28394346
Followed by: step 2

(2) HINT1 binds MITF-M
mitfa(1-419) + HINT1 dimer => MITF-M:HINT1 dimer
Location: nucleoplasm
Positive regulators: E7F8W3
Where:
  MITF-M:HINT1 dimer = complex of mitfa(1-419), HINT1 dimer
PMID: 32636443
Followed by: step 4

(3) p-S207 KARS1 dimer translocates to the nucleus
p-S207 KARS homodimer [cytosol] => p-S207 KARS dimer [nucleoplasm]
Where:
  p-S207 KARS homodimer = complex of 2 phospho-kars1
  phospho-kars1: with O-phospho-L-serine at 207
  p-S207 KARS dimer = complex of 2 phospho-kars1
PMID: 23159739, 19524539
Followed by: step 4

(4) p-S207 KARS1 dimer binds MITF-M:HINT1 dimer
MITF-M:HINT1 dimer + p-S207 KARS dimer => MITF-M:HINT1:p-S207 KARS dimer
Location: nucleoplasm
Where:
  MITF-M:HINT1:p-S207 KARS dimer = complex of mitfa(1-419), p-S207 KARS dimer, HINT1 dimer
PMID: 23159739, 31123060, 19524539, 22647378, 14975237, 18644867
Followed by: step 5

(5) p-S207 KARS1 dimer synthesizes A(5')p4(5')A
H+ + 2 ATP => PPi + A(5')p4(5')A
Location: nucleoplasm
Enzyme or catalyst: MITF-M:HINT1:p-S207 KARS dimer, ATP:ATP adenylyltransferase activity (active unit: p-S207 KARS dimer)
Where:
  A(5')p4(5')A = P(1),P(4)-bis(5'-adenosyl) tetraphosphate(4-)
PMID: 23159739, 31123060, 19524539, 14975237, 5338216, 18644867
Followed by: step 6

(6) p-S207 KARS displaces HINT1
MITF-M:HINT1:p-S207 KARS dimer + A(5')p4(5')A => MITF-M:p-S207 KARS dimer + HINT1 dimer:A(5')p4(5')A
Location: nucleoplasm
Where:
  MITF-M:p-S207 KARS dimer = complex of mitfa(1-419), p-S207 KARS dimer
  HINT1 dimer:A(5')p4(5')A = complex of HINT1 dimer, A(5')p4(5')A
PMID: 23159739, 31123060, 19524539, 22647378, 14975237, 18644867

(7) MAPK1-dependent phosphorylation of MITF-M
mitfa(1-419) + ATP => phospho-mitfa(1-526) {O-phospho-L-serine at 73} + ADP
Location: nucleoplasm
Enzyme or catalyst: p-T185,Y187 MAPK1 dimer [cytosol], protein serine/threonine kinase activity (EC 2.7.11.-)
Positive regulators: p-7Y-KIT:sSCF dimer:p-7Y-KIT [plasma membrane]
Where:
  p-T185,Y187 MAPK1 dimer = complex of 2 p-T185,Y187-MAPK1 (mapk1)
  p-T185,Y187-MAPK1 (mapk1): with O-phospho-L-threonine at 185, O4'-phospho-L-tyrosine at 187
  p-7Y-KIT:sSCF dimer:p-7Y-KIT = complex of sSCF dimer, 2 p-7Y-KIT (kita)
  sSCF dimer = complex of 2 kitlga(26-190)
  p-7Y-KIT (kita): with O4'-phospho-L-tyrosine at 568, O4'-phospho-L-tyrosine at 570, O4'-phospho-L-tyrosine at 703, O4'-phospho-L-tyrosine at 721, O4'-phospho-L-tyrosine at 730, O4'-phospho-L-tyrosine at 823, O4'-phospho-L-tyrosine at 936
PMID: 9223672, 2458842, 2457811, 31123060, 1698554, 11076759, 11401406, 19002157, 9655813, 9440696, 9660747, 8695840, 7536655, 18786412, 10673502, 9199364, 10694430, 30150413, 22637532
Followed by: step 8

(8) GSK3B phosphorylates p-S73 MITF-M at residue S69
phospho-mitfa(1-526) {O-phospho-L-serine at 73} + ATP => phospho-mitfa(1-526) {O-phospho-L-serine at 73, O-phospho-L-serine at 69} + ADP
Location: nucleoplasm
Enzyme or catalyst: GSK3B (gsk3bb), protein serine/threonine kinase activity (EC 2.7.11.-)
PMID: 9440696, 31123060, 10673502, 30150413
Followed by: step 9

(9) XPO1 binds p-S69,73 MITF-M
phospho-mitfa(1-526) {O-phospho-L-serine at 73, O-phospho-L-serine at 69} + xpo1b => p-S69,73 MITF-M:XPO1
Location: nucleoplasm
Where:
  p-S69,73 MITF-M:XPO1 = complex of phospho-mitfa(1-526) {O-phospho-L-serine at 73, O-phospho-L-serine at 69}, xpo1b
PMID: 31123060, 25803486, 30150413
Followed by: step 10

(10) XPO1-dependent export of p-S69,S73 MITF-M
p-S69,73 MITF-M:XPO1 [nucleoplasm] => phospho-mitfa(1-526) {O-phospho-L-serine at 73, O-phospho-L-serine at 69} [cytosol] + xpo1b [cytosol]
PMID: 25803486, 30150413

(11) MAPK1 phosphorylates SOX10
SOX10 + 2 ATP => 2 ADP + phospho-sox10
Location: nucleoplasm
Enzyme or catalyst: p-T185,Y187 MAPK1 dimer [cytosol], protein serine/threonine kinase activity (EC 2.7.11.-)
Where:
  phospho-sox10: with O-phospho-L-threonine at 240, O-phospho-L-threonine at 244
PMID: 29295999, 31399133

(12) AKT3 phosphorylates TBX3
tbx3a + ATP => phospho-tbx3a + ADP
Location: nucleoplasm
Enzyme or catalyst: p-T305,S472-AKT3 (akt3b), protein serine/threonine kinase activity (EC 2.7.11.-)
Where:
  phospho-tbx3a: with O-phospho-L-serine at 742
  p-T305,S472-AKT3 (akt3b): with O-phospho-L-threonine at 305, O-phospho-L-serine at 472
PMID: 21779450, 33744299, 25595898, 11323412, 18829543, 24098938, 21496114

(13) GSK3B phosphorylates p-S409 MITF-M at S397, S401 and S405
phospho-mitfa(1-526) {O-phospho-L-serine at 409} + 3 ATP => phospho-mitfa(1-419) {O-phospho-L-serine at 397, O-phospho-L-serine at 401, O-phospho-L-serine at 405, O-phospho-L-serine at 409} + 3 ADP
Location: nucleoplasm
Enzyme or catalyst: GSK3B (gsk3bb), protein serine/threonine kinase activity (EC 2.7.11.-)
Negative regulators: N4GlycoAsn-PalmS WNT3A [extracellular region]
Where:
  N4GlycoAsn-PalmS WNT3A: with N4-glycosyl-L-asparagine, O-palmitoleyl-L-serine at 209
PMID: 25605940, 31123060, 10673502, 30150413

(14) UBE2I sumoylates MITF-M
mitfa(1-419) + 2 SUMO1:C93-UBE2I => 2 UBE2I (ube2ib) + mitfa(1-419) {sumoylated lysine at 182, sumoylated lysine at 318}
Location: nucleoplasm
Enzyme or catalyst: SUMO1:C93-UBE2I, SUMO transferase activity (active unit: UBE2I (ube2ib))
Where:
  SUMO1:C93-UBE2I = complex of UBE2I-G97-SUMO1, SUMO1-C93-UBE2I (ube2ib)
  UBE2I-G97-SUMO1: with S-(glycyl)-L-cysteine (Cys-Gly) at 97
  SUMO1-C93-UBE2I (ube2ib): with S-(glycyl)-L-cysteine (Cys-Gly) at 93
PMID: 15507434, 16029420
Follows, from another pathway: Transfer of SUMO1 from E1 to UBE2I (UBC9) (in SUMO is transferred from E1 to E2 (UBE2I, UBC9))

Participating genes (15): E7F8W3, akt3b, gsk3bb, hint1, kars1, kita, kitlga, mapk1, mitfa, sox10, sumo1, tbx3a, ube2ib, wnt3a, xpo1b